L-glutamate biosynthesis via GLT pathway in Nadsonia fulvescens var. elongata DSM 6958

Class: Amino-acid biosynthesis. Proteins placed by automatic annotation (unreviewed entries).

Sub-pathway: L-glutamate from 2-oxoglutarate and L-glutamine (NAD(+) route)
Step 1 of 1: glutamate synthase (NADH) (EC 1.4.1.14). Genes: NADFUDRAFT_81242 (A0A1E3PSI4)
  2 L-glutamate + NAD(+) = L-glutamine + 2-oxoglutarate + NADH + H(+) [RHEA:13753]
